L-phenylalanine biosynthesis in Actinomycetospora corticicola

Class: Amino-acid biosynthesis. Proteins placed by automatic annotation (unreviewed entries).

Sub-pathway: phenylpyruvate from prephenate
Step 1 of 1: prephenate dehydratase (EC 4.2.1.51). Genes: pheA (BJ983_004562, A0A7Y9DZW1)
  prephenate + H(+) = 3-phenylpyruvate + CO2 + H2O [RHEA:21648]
